Folate biosynthesis - Marinobacterium sp. LSUCC0821
KEGG pathway marl00790
Organism: Marinobacterium sp. LSUCC0821 (Prokaryotes > Bacteria > other Gammaproteobacteria > Marinobacterium)
The steps and any description are KEGG's general ones. This genome's genes are matched to them by orthology.
Only part of this genome's gene assignments is listed here.
Class: Metabolism > Metabolism of cofactors and vitamins

Molybdenum cofactor biosynthesis, GTP => molybdenum cofactor (module M00880, complete in this genome):
1. GTP => (8S)-3',8-Cyclo-7,8-dihydroguanosine 5'-triphosphate. GTP + S-Adenosyl-L-methionine + Reduced acceptor <=> (8S)-3',8-Cyclo-7,8-dihydroguanosine 5'-triphosphate + 5'-Deoxyadenosine + L-Methionine + Acceptor (R09394, EC 4.1.99.22). Catalysed by GTP 3',8-cyclase: moaA (HH196_07520).
2. (8S)-3',8-Cyclo-7,8-dihydroguanosine 5'-triphosphate => Precursor Z. (8S)-3',8-Cyclo-7,8-dihydroguanosine 5'-triphosphate + H2O <=> Precursor Z + Diphosphate (R11372, EC 4.6.1.17). Catalysed by cyclic pyranopterin monophosphate synthase: moaC (HH196_10720).
3. Precursor Z => Molybdopterin. Precursor Z + 2 Thiocarboxy-[sulfur-carrier protein] <=> Molybdopterin + 2 Sulfur-carrier protein (R09395, EC 2.8.1.12). Catalysed by molybdopterin synthase catalytic subunit: HH196_03795.
4. Molybdopterin => Adenylated molybdopterin. ATP + Molybdopterin <=> Diphosphate + Adenylated molybdopterin (R09726, EC 2.7.7.75). Catalysed by molybdopterin adenylyltransferase: moaB (HH196_07510).
5. Adenylated molybdopterin => Molybdoenzyme molybdenum cofactor. Adenylated molybdopterin + Molybdate <=> Molybdoenzyme molybdenum cofactor + AMP + H2O (R09735, EC 2.10.1.1). Catalysed by molybdopterin molybdotransferase: HH196_07505, HH196_08150.

Tetrahydrofolate biosynthesis, GTP => THF (module M00126, partly present):
1. GTP => Formamidopyrimidine nucleoside triphosphate. GTP + H2O <=> Formamidopyrimidine nucleoside triphosphate (R00428, EC 3.5.4.16). Catalysed by GTP cyclohydrolase IA: folE (HH196_04345).
2. Formamidopyrimidine nucleoside triphosphate => 2,5-Diaminopyrimidine nucleoside triphosphate. Formamidopyrimidine nucleoside triphosphate + H2O <=> 2,5-Diaminopyrimidine nucleoside triphosphate + Formate (R05046, EC 3.5.4.16). Catalysed by GTP cyclohydrolase IA: folE.
3. 2,5-Diaminopyrimidine nucleoside triphosphate <=> 2,5-Diamino-6-(5'-triphosphoryl-3',4'-trihydroxy-2'-oxopentyl)-amino-4-oxopyrimidine (R05048, EC 3.5.4.16). Catalysed by GTP cyclohydrolase IA: folE.
4. 2,5-Diamino-6-(5'-triphosphoryl-3',4'-trihydroxy-2'-oxopentyl)-amino-4-oxopyrimidine => 7,8-Dihydroneopterin 3'-triphosphate. 7,8-Dihydroneopterin 3'-triphosphate + H2O <=> 2,5-Diamino-6-(5'-triphosphoryl-3',4'-trihydroxy-2'-oxopentyl)-amino-4-oxopyrimidine (R04639, EC 3.5.4.16). Catalysed by GTP cyclohydrolase IA: folE.
5. 7,8-Dihydroneopterin 3'-triphosphate => Dihydroneopterin phosphate. Reaction R04638.
6. Dihydroneopterin phosphate => 7,8-Dihydroneopterin. Reaction R04621.
7. 7,8-Dihydroneopterin => 6-(Hydroxymethyl)-7,8-dihydropterin. 7,8-Dihydroneopterin <=> Glycolaldehyde + 6-(Hydroxymethyl)-7,8-dihydropterin (R03504, EC 4.1.2.25). Catalysed by 7,8-dihydroneopterin aldolase/epimerase/oxygenase: folB (HH196_06935).
8. 6-(Hydroxymethyl)-7,8-dihydropterin => 6-Hydroxymethyl-7,8-dihydropterin diphosphate. ATP + 6-(Hydroxymethyl)-7,8-dihydropterin <=> AMP + 6-Hydroxymethyl-7,8-dihydropterin diphosphate (R03503, EC 2.7.6.3). Catalysed by 2-amino-4-hydroxy-6-hydroxymethyldihydropteridine diphosphokinase: folK (HH196_07695).
9. From the product of step 7: 6-(Hydroxymethyl)-7,8-dihydropterin => Dihydropteroate. 6-(Hydroxymethyl)-7,8-dihydropterin + 4-Aminobenzoate <=> Dihydropteroate + H2O (R03066, EC 2.5.1.15). Catalysed by dihydropteroate synthase: folP (HH196_10625).
10. From the product of step 8: 6-Hydroxymethyl-7,8-dihydropterin diphosphate => Dihydropteroate. 6-Hydroxymethyl-7,8-dihydropterin diphosphate + 4-Aminobenzoate <=> Diphosphate + Dihydropteroate (R03067, EC 2.5.1.15). Catalysed by dihydropteroate synthase: folP.
11. Dihydropteroate => Dihydrofolate. ATP + Dihydropteroate + L-Glutamate <=> ADP + Orthophosphate + Dihydrofolate (R02237, EC 6.3.2.12, 6.3.2.17). Catalysed by dihydrofolate synthase / folylpolyglutamate synthase: folC (HH196_04195).
12. Dihydrofolate <=> Tetrahydrofolate. Tetrahydrofolate + NAD+ <=> Dihydrofolate + NADH + H+ (R00936, EC 1.5.1.3). Catalysed by dihydrofolate reductase: HH196_07825. Alternatively: Tetrahydrofolate + NADP+ <=> Dihydrofolate + NADPH + H+ (R00939, EC 1.5.1.3). Catalysed by dihydrofolate reductase: HH196_07825.

PreQ1 biosynthesis, GTP => 7-Aminomethyl-7-deazaguanine (module M00988, partly present):
1. GTP => Formamidopyrimidine nucleoside triphosphate. Reaction R00428 (folE), as in step 1 of module M00126.
2. Formamidopyrimidine nucleoside triphosphate => 2,5-Diaminopyrimidine nucleoside triphosphate. Reaction R05046 (folE), as in step 2 of module M00126.
3. 2,5-Diaminopyrimidine nucleoside triphosphate => 2,5-Diamino-6-(5'-triphosphoryl-3',4'-trihydroxy-2'-oxopentyl)-amino-4-oxopyrimidine. Reaction R05048 (folE), as in step 3 of module M00126.
4. 2,5-Diamino-6-(5'-triphosphoryl-3',4'-trihydroxy-2'-oxopentyl)-amino-4-oxopyrimidine => 7,8-Dihydroneopterin 3'-triphosphate. Reaction R04639 (folE), as in step 4 of module M00126.
5. 7,8-Dihydroneopterin 3'-triphosphate => 6-Carboxy-5,6,7,8-tetrahydropterin. Reaction R09959.
6. 6-Carboxy-5,6,7,8-tetrahydropterin => 7-Carboxy-7-carbaguanine. 6-Carboxy-5,6,7,8-tetrahydropterin <=> 7-Carboxy-7-carbaguanine + Ammonia (R10002, EC 4.3.99.3). Catalysed by 7-carboxy-7-deazaguanine synthase: queE (HH196_04630).
7. 7-Carboxy-7-carbaguanine => 7-Cyano-7-carbaguanine. 2 ATP + Ammonia + 7-Carboxy-7-carbaguanine <=> 2 AMP + 2 Diphosphate + 7-Cyano-7-carbaguanine (R09978, EC 6.3.4.20). Catalysed by 7-cyano-7-deazaguanine synthase: queC (HH196_05660).
8. 7-Cyano-7-carbaguanine => 7-Aminomethyl-7-carbaguanine. 7-Aminomethyl-7-carbaguanine + 2 NADP+ <=> 7-Cyano-7-carbaguanine + 2 NADPH + 2 H+ (R07605, EC 1.7.1.13). Catalysed by 7-cyano-7-deazaguanine reductase: queF (HH196_06225).

Further reactions:
GTP => 2,5-Diamino-6-(5-phospho-D-ribosylamino)pyrimidin-4(3H)-one. GTP + 4 H2O <=> Formate + 2,5-Diamino-6-(5-phospho-D-ribosylamino)pyrimidin-4(3H)-one + 2 Orthophosphate (R00425, EC 3.5.4.25). Catalysed by GTP cyclohydrolase II: ribA (HH196_10085); 3,4-dihydroxy 2-butanone 4-phosphate synthase / GTP cyclohydrolase II: ribB (HH196_10060).
7,8-Dihydroneopterin => 7,8-Dihydroxanthopterin. 7,8-Dihydroneopterin + Oxygen <=> 7,8-Dihydroxanthopterin + Formate + Glycolaldehyde (R11037, EC 1.13.11.81). Catalysed by 7,8-dihydroneopterin aldolase/epimerase/oxygenase: folB.
7,8-Dihydroneopterin <=> 7,8-Dihydromonapterin (R11073, EC 5.1.99.8). Catalysed by 7,8-dihydroneopterin aldolase/epimerase/oxygenase: folB.
Dihydrofolate <=> Folate. Dihydrofolate + NAD+ <=> Folate + NADH + H+ (R02235, EC 1.5.1.3). Catalysed by dihydrofolate reductase: HH196_07825.
Folate => Tetrahydrofolate. Tetrahydrofolate + 2 NAD+ <=> Folate + 2 NADH + 2 H+ (R00937, EC 1.5.1.3). Catalysed by dihydrofolate reductase: HH196_07825.
Tetrahydrofolate <=> THF-L-glutamate. ATP + Tetrahydrofolate + L-Glutamate <=> ADP + Orthophosphate + THF-L-glutamate (R00942, EC 6.3.2.17). Catalysed by dihydrofolate synthase / folylpolyglutamate synthase: folC.
Folate => Tetrahydrofolate. Tetrahydrofolate + 2 NADP+ <=> Folate + 2 NADPH + 2 H+ (R00940, EC 1.5.1.3). Catalysed by dihydrofolate reductase: HH196_07825.
Dihydrofolate <=> Folate. Dihydrofolate + NADP+ <=> Folate + NADPH + H+ (R02236, EC 1.5.1.3). Catalysed by dihydrofolate reductase: HH196_07825.
7,8-Dihydrobiopterin => Tetrahydrobiopterin. Tetrahydrobiopterin + NADP+ <=> 7,8-Dihydrobiopterin + NADPH + H+ (R11765, EC 1.5.1.3). Catalysed by dihydrofolate reductase: HH196_07825.
THF-polyglutamate <=> THF-polyglutamate. ATP + THF-polyglutamate(n) + L-Glutamate <=> ADP + Orthophosphate + THF-polyglutamate(n+1) (R04241, EC 6.3.2.17). Catalysed by dihydrofolate synthase / folylpolyglutamate synthase: folC.

Modules complete in this genome:
Molybdenum cofactor biosynthesis, GTP => molybdenum cofactor (M00880)
